# lipid metabolism > lipid degradation

Organism: Physcomitrium patens
Source: MapMan bin assignment (MapMan 3, cosmoss V1.6)

Genes assigned to this bin (3):
- Pp1s7_216V6.1
- Pp1s58_61V6.1
- Pp1s48_250V6.1

Further genes annotated to more specific terms (151):
Pp1s348_26V6.3, Pp1s140_17V6.2, Pp1s35_76V6.1, Pp1s55_207V6.2, Pp1s155_102V6.1, Pp1s288_52V6.2, Pp1s33_59V6.1, Pp1s1_684V6.1, Pp1s88_221V6.3, Pp1s342_8V6.1, Pp1s1_670V6.1, Pp1s140_17V6.1, Pp1s410_43V6.1, Pp1s189_20V6.1, Pp1s121_122V6.2, Pp1s112_145V6.1, Pp1s291_40V6.1, Pp1s210_67V6.1, Pp1s325_6V6.1, Pp1s288_52V6.1, Pp1s86_77V6.1, Pp1s10_185V6.1, Pp1s13_266V6.1, Pp1s64_105V6.1, Pp1s236_54V6.1,
Pp1s22_251V6.1, Pp1s348_26V6.4, Pp1s294_49V6.1, Pp1s288_52V6.8, Pp1s266_18V6.1, Pp1s27_321V6.1, Pp1s95_81V6.2, Pp1s22_400V6.1, Pp1s75_175V6.1, Pp1s124_113V6.1, Pp1s209_135V6.1, Pp1s39_411V6.1, Pp1s79_266V6.1, Pp1s411_23V6.1, Pp1s169_72V6.2, Pp1s197_2V6.1, Pp1s52_96V6.1, Pp1s74_64V6.1, Pp1s218_75V6.2, Pp1s107_74V6.1, Pp1s95_81V6.1, Pp1s288_52V6.5, Pp1s20_347V6.1, Pp1s69_250V6.2, Pp1s52_96V6.2,
Pp1s28_31V6.1, Pp1s8_154V6.1, Pp1s297_21V6.2, Pp1s224_53V6.1, Pp1s19_310V6.1, Pp1s154_81V6.2, Pp1s88_220V6.1, Pp1s212_74V6.2, Pp1s36_339V6.1, Pp1s7_64V6.1, Pp1s26_290V6.1, Pp1s197_2V6.2, Pp1s201_85V6.1, Pp1s222_77V6.1, Pp1s288_52V6.4, Pp1s169_72V6.1, Pp1s77_109V6.1, Pp1s121_122V6.6, Pp1s227_75V6.1, Pp1s283_76V6.1, Pp1s121_122V6.3, Pp1s297_21V6.1, Pp1s136_223V6.1, Pp1s59_81V6.1, Pp1s541_1V6.1,
Pp1s165_123V6.1, Pp1s79_266V6.2, Pp1s88_221V6.2, Pp1s19_60V6.1, Pp1s185_55V6.1, Pp1s341_16V6.1, Pp1s288_52V6.7, Pp1s149_61V6.1, Pp1s37_122V6.1, Pp1s267_14V6.1, Pp1s236_27V6.1, Pp1s57_216V6.1, Pp1s21_140V6.1, Pp1s10_195V6.1, Pp1s226_43V6.1, Pp1s14_418V6.1, Pp1s55_207V6.1, Pp1s212_74V6.1, Pp1s7_63V6.1, Pp1s670_3V6.1, Pp1s128_158V6.1, Pp1s100_9V6.1, Pp1s1_685V6.1, Pp1s23_172V6.1, Pp1s541_7V6.1,
Pp1s69_250V6.1, Pp1s195_86V6.1, Pp1s40_42V6.3, Pp1s94_36V6.1, Pp1s102_88V6.1, Pp1s40_42V6.1, Pp1s50_184V6.1, Pp1s22_400V6.2, Pp1s348_26V6.1, Pp1s121_122V6.4, Pp1s22_23V6.1, Pp1s121_122V6.5, Pp1s297_21V6.3, Pp1s288_52V6.6, Pp1s288_52V6.3, Pp1s7_64V6.2, Pp1s348_26V6.2, Pp1s40_42V6.2, Pp1s121_122V6.1, Pp1s113_200V6.1, Pp1s297_21V6.4, Pp1s462_5V6.1, Pp1s336_21V6.1, Pp1s56_261V6.1, Pp1s37_31V6.1,
Pp1s89_261V6.1, Pp1s20_239V6.1, Pp1s9_430V6.1, Pp1s62_51V6.1, Pp1s165_33V6.1, Pp1s53_49V6.1, Pp1s2_353V6.1, Pp1s94_26V6.1, Pp1s88_221V6.1, Pp1s223_40V6.1, Pp1s31_10V6.1, Pp1s107_25V6.1, Pp1s29_39V6.1, Pp1s64_23V6.1, Pp1s411_23V6.2, Pp1s58_143V6.1, Pp1s23_342V6.1, Pp1s324_22V6.1, Pp1s275_66V6.1, Pp1s62_178V6.1, Pp1s10_149V6.1, Pp1s218_75V6.1, Pp1s154_81V6.1, Pp1s8_170V6.1, Pp1s227_20V6.1,
Pp1s70_55V6.1

Identifier: 11.9
Parent bin: lipid metabolism
Child terms with annotated genes: lipid metabolism > lipid degradation > lipases (58); lipid metabolism > lipid degradation > lysophospholipases (57); lipid metabolism > lipid degradation > beta-oxidation (40)
